Organism: Paenibacillus herberti. Proteins placed by automatic annotation (unreviewed entries).

Sub-pathway: D-ribose 5-phosphate from D-ribulose 5-phosphate (non-oxidative stage)
Step 1 of 1: ribose-5-phosphate isomerase (EC 5.3.1.6). Genes: rpiA (CGZ75_14855, A0A229NWK3)
  aldehydo-D-ribose 5-phosphate = D-ribulose 5-phosphate [RHEA:14657]

Sub-pathway: D-glyceraldehyde 3-phosphate and beta-D-fructose 6-phosphate from D-ribose 5-phosphate and D-xylulose 5-phosphate (non-oxidative stage)
Step 2 of 3: transaldolase (EC 2.2.1.2). Genes: fsa (CGZ75_12055, A0A229P5G5)
  D-sedoheptulose 7-phosphate + D-glyceraldehyde 3-phosphate = D-erythrose 4-phosphate + beta-D-fructose 6-phosphate [RHEA:17053]

Sub-pathway: D-ribulose 5-phosphate from D-glucose 6-phosphate (oxidative stage)
Step 1 of 3: glucose-6-phosphate dehydrogenase (NADP(+)) (EC 1.1.1.49); glucose-6-phosphate dehydrogenase [NAD(P)(+)] (EC 1.1.1.363). Genes: zwf (CGZ75_12465, A0A229P613)
  D-glucose 6-phosphate + NADP(+) = 6-phospho-D-glucono-1,5-lactone + NADPH + H(+) [RHEA:15841]
Step 3 of 3: phosphogluconate dehydrogenase (NADP(+)-dependent, decarboxylating) (EC 1.1.1.44). Genes: CGZ75_03555 (A0A229P1M9)
  6-phospho-D-gluconate + NADP(+) = D-ribulose 5-phosphate + CO2 + NADPH [RHEA:10116]

Pathway: pentose phosphate pathway (carbohydrate degradation) in Paenibacillus herberti.
